EMBL GEMs Lutispora thermophila DSM 19022: Transport, Outer Membrane
Organism: Lutispora thermophila DSM 19022
9 reactions and 2 genes.
The model file names no subsystems; reactions are grouped by the subsystem or pathway that their identifiers have in BiGG, VMH, KEGG or MetaCyc, so a group may be only a fragment of its pathway.

1. 2-oxobutanoate transport via diffusion (extracellular to periplasm) (2OBUTtex)
   2-Oxobutanoate [extracellular space] <=> 2-Oxobutanoate [periplasm]
   Genes: WP_073026311.1

2. 3-methylbutanoic acid transport via diffusion (extracellular to periplasm) (3MBtex)
   3-Methylbutanoic acid [extracellular space] <=> 3-Methylbutanoic acid [periplasm]
   Genes: WP_073026311.1

3. Butanol transport via diffusion (extracellular to periplasm) (BTOHtex)
   Butanol [extracellular space] <=> Butanol [periplasm]
   Genes: WP_073026311.1

4. Fe-enterobactin transport via ton system (extracellular) (FEENTERtonex)
   Fe-enterobactin [extracellular space] + H+ [periplasm] => H+ [cytosol] + Fe-enterobactin [periplasm]

5. Guanine transport via diffusion (extracellular to periplasm) (GUAtex)
   Guanine [extracellular space] <=> Guanine [periplasm]
   Genes: WP_073026311.1

6. 4-hydroxyphenylacetate transport via diffusion (extracellular to periplasm) (HPAtex)
   4-Hydroxyphenylacetate [extracellular space] <=> 4-Hydroxyphenylacetate [periplasm]
   Genes: WP_073026758.1

7. Oxalate:Formate antiporter (extracellular to periplasm) (OXFOtex)
   Oxalate [extracellular space] <=> Oxalate [periplasm]
   Genes: WP_073026311.1

8. Salmochelin S4 Fe III transport via ton system extracellular (SALCHS4FEtonex)
   H+ [periplasm] + Salmochelin-S4-Fe-III [extracellular space] => H+ [cytosol] + Salmochelin-S4-Fe-III [periplasm]

9. Toluene  outer membrane porin transport (TOLtex)
   Toluene [extracellular space] <=> Toluene [periplasm]
   Genes: WP_073026311.1